MapMan bin: Protein modification > phosphorylation > protein aspartate phosphatase superfamily > FCP phosphatase families > subcluster H/CPL3-4 phosphatase
Species: Digitaria exilis
Database: MapMan bin assignment (PLAZA 5.0)
Identifier: 18.4.26.1.6
Parent bin: Protein modification > phosphorylation > protein aspartate phosphatase superfamily > FCP phosphatase families

Genes assigned to this bin (8):
Dexi1B01G0028990, Dexi1A01G0030150, Dexi1B01G0028300, Dexi1A01G0030110, Dexi8B01G0009730, DexiUA01G0006230, Dexi8A01G0010940, Dexi1A01G0027170
